# Nucleotide excision repair - Flavisolibacter tropicus
KEGG pathway fla03420
Organism: Flavisolibacter tropicus (Prokaryotes > Bacteria > Bacteroidota > Flavisolibacter)
Projected from a reference pathway through KEGG orthologs, so not all of it need apply to this organism.
Class: Genetic Information Processing > Replication and repair

Nucleotide excision repair (NER) is a mechanism to recognize and repair bulky DNA damage caused by compounds, environmental carcinogens, and exposure to UV-light. In humans hereditary defects in the NER pathway are linked to at least three diseases: xeroderma pigmentosum (XP), Cockayne syndrome (CS), and trichothiodystrophy (TTD). The repair of damaged DNA involves at least 30 polypeptides within two different sub-pathways of NER known as transcription-coupled repair (TCR-NER) and global genome repair (GGR-NER). TCR refers to the expedited repair of lesions located in the actively transcribed strand of genes by RNA polymerase II (RNAP II). In GGR-NER the first step of damage recognition involves XPC-hHR23B complex together with XPE complex (in prokaryotes, uvrAB complex). The following steps of GGR-NER and TCR-NER are similar.

Genes
* SY85_20800: transcription-repair coupling factor [K03723; EC 5.6.2.4]
* SY85_00245: excinuclease ABC subunit
* SY85_07860: excinuclease ABC subunit
* SY85_08165: excinuclease ABC subunit
* SY85_15500: excinuclease ABC subunit
* SY85_20435: excinuclease ABC subunit
